Organism: Natrononativus amylolyticus CGA73, genome GCF_024362525.1 (Euryarchaeota); 3 of 18 orthologous groups of one pathway present.

- VirB4, Type IV secretion system ATPase VirB4 (COG3451): NMQ11_RS18635 (WP_255171189.1, 1171 aa)
- VirB11, Type IV secretion system ATPase VirB11/Archaellum biosynthesis ATPase ArlI/FlaI (COG0630): NMQ11_RS03585 (WP_255170026.1, 1156 aa)
- VirD4, Type IV secretion/DNA transfer system ATPase VirD4/TraG/TraD (COG3505): NMQ11_RS18625 (WP_255171187.1, 1016 aa)
Not found in this genome: VirB1 (COG6031), VirB2 (COG3838), VirB3 (COG3702), VirB5 (COG6032), VirB6 (COG3704), VirB7 (COG6033), VirB8 (COG3736), VirB9 (COG3504), VirB10 (COG2948), VirD2 (COG3843), VirJ (COG3946), TraF (COG4959), TrbD (COG5268), TrbF (COG3701), TrbL (COG3846)

Pathway or system: Type IV secretion system.
